Organism: Ardeotis kori. Proteins placed by automatic annotation (unreviewed entries).

Other members. Genes: Papss1 (ARDKOR_R12494, A0A7K8L708)

Pathway: sulfate assimilation (sulfur metabolism) in Ardeotis kori.
